Organism: Iodidimonas nitroreducens. Proteins placed by automatic annotation (unreviewed entries).

Sub-pathway: (R)-lactate from methylglyoxal
Step 2 of 2: hydroxyacylglutathione hydrolase (EC 3.1.2.6). Genes: gloB (JCM17846_03610, A0A5A7N6H6)
  an S-(2-hydroxyacyl)glutathione + H2O = a 2-hydroxy carboxylate + glutathione + H(+) [RHEA:21864]

Pathway: methylglyoxal degradation (secondary metabolite metabolism) in Iodidimonas nitroreducens.
